# Phytohormone action > auxin > perception and signal transduction

Organism: Coffea canephora
Source: MapMan bin assignment (PLAZA 5.0)

Phytohormone action > auxin > perception and signal transduction > substrate adaptor of SCF ubiquitin ligase (TIR1/AFB) (4):
- Cc01_g20300
- Cc10_g15520
- Cc07_g01170
- Cc02_g12380

Phytohormone action > auxin > perception and signal transduction > transcriptional repressor (IAA/AUX) (17):
Cc01_g17790, Cc01_g18860, Cc02_g30730, Cc03_g04660, Cc03_g04670, Cc03_g06400, Cc04_g02510, Cc04_g02890, Cc04_g03610, Cc04_g03620, Cc06_g08150, Cc06_g10040, Cc06_g13230, Cc07_g07780, Cc08_g00560, Cc10_g08190, Cc11_g09650

Phytohormone action > auxin > perception and signal transduction > transcriptional co-repressor (TPL/TPR) (5):
Cc04_g04670, Cc06_g08170, Cc08_g04090, Cc02_g34530, Cc04_g04420

Phytohormone action > auxin > perception and signal transduction > signal mediator (ARF7/ARF19) (2):
Cc00_g00210, Cc06_g12540

Identifier: 11.2.2
Parent bin: Phytohormone action > auxin
Child terms with annotated genes: Phytohormone action > auxin > perception and signal transduction > substrate adaptor of SCF ubiquitin ligase (TIR1/AFB) (4); Phytohormone action > auxin > perception and signal transduction > transcriptional repressor (IAA/AUX) (17); Phytohormone action > auxin > perception and signal transduction > transcriptional co-repressor (TPL/TPR) (5); Phytohormone action > auxin > perception and signal transduction > signal mediator (ARF7/ARF19) (2)
